23S rRNA modification in Actinopolyspora erythraea YIM 90600

Genome GCF_002263515.1 (Actinomycetota); 3 of 12 orthologous groups present.

- RlmN, 23S rRNA A2503 and tRNA A37 adenine C2-methylase RlmN (COG0820; EC 2.1.1.192): CDG81_RS07290 (WP_043572182.1, 371 aa)
- RlhA, 23S rRNA C2501 and tRNA U34 5'-hydroxylation protein RlhA/YrrN/YrrO (COG0826): CDG81_RS04935 (WP_232512804.1, 308 aa)
- RluA, 23S rRNA- or tRNA-specific pseudouridine synthase RluA (COG0564; EC 5.4.99.28;EC 5.4.99.29): CDG81_RS07925 (WP_216628606.1, 310 aa)
Not found in this genome: RlmE (COG0293), RlmF (COG3129), RlmH (COG1576), RlmJ (COG2961), RlmK (COG1092), RlmL (COG0116), RlmM (COG2933), MrnC (COG1939), YhaM (COG3481)
